LPS lipid A biosynthesis in Sporocytophaga myxococcoides

Class: Bacterial outer membrane biogenesis. Proteins placed by automatic annotation (unreviewed entries).

Member: UDP-3-O-(3-hydroxymyristoyl)glucosamine N-acyltransferase (EC 2.3.1.191). Genes: lpxD (MYP_3792, A0A098LJH3)
  a UDP-3-O-[(3R)-3-hydroxyacyl]-alpha-D-glucosamine + a (3R)-hydroxyacyl-[ACP] = a UDP-2-N,3-O-bis[(3R)-3-hydroxyacyl]-alpha-D-glucosamine + holo-[ACP] + H(+) [RHEA:53836]
